CTP biosynthesis via de novo pathway in Oryza glumipatula

Class: Pyrimidine metabolism. Proteins placed by automatic annotation (unreviewed entries).

Sub-pathway: CTP from UDP
Step 2 of 2: CTP synthase (glutamine hydrolyzing) (EC 6.3.4.2). Genes: OGLUM01G26540 (A0A0D9YBQ4), OGLUM01G28760 (A0A0D9YCJ5), OGLUM05G27960 (A0A0E0A308), OGLUM05G28020 (A0A0E0A314), OGLUM05G28180 (A0A0E0A331), OGLUM12G17040 (A0A0E0BTZ7)
  UTP + L-glutamine + ATP + H2O = CTP + L-glutamate + ADP + phosphate + 2 H(+) [RHEA:26426]

Not placed at a step:
Other members. Genes: OGLUM01G49330 (A0A0D9YKG6), OGLUM04G11230 (A0A0D9ZKD4)
